RNA biosynthesis > RNA polymerase II-dependent transcription > PAF1C transcription initiation and elongation complex > ELF7/PAF1 component
Ostreococcus lucimarinus, MapMan bin assignment (Mercator4 X4, Ensembl Plants 39)

Identifier: 15.3.3.1
Parent bin: RNA biosynthesis > RNA polymerase II-dependent transcription > PAF1C transcription initiation and elongation complex

Genes assigned to this bin (1):
- PAFA3501 (predicted protein)
